Pentose phosphate pathway in Flavobacterium dankookense

Class: Carbohydrate degradation. Proteins placed by automatic annotation (unreviewed entries).

Sub-pathway: D-glyceraldehyde 3-phosphate and beta-D-fructose 6-phosphate from D-ribose 5-phosphate and D-xylulose 5-phosphate (non-oxidative stage)
Step 2 of 3: transaldolase (EC 2.2.1.2). Genes: tal (BC748_0065, A0A4R6QHS8)
  D-sedoheptulose 7-phosphate + D-glyceraldehyde 3-phosphate = D-erythrose 4-phosphate + beta-D-fructose 6-phosphate [RHEA:17053]
